Lipid metabolism > glycerolipid biosynthesis > phosphatidate > diacylglycerol kinase
Beta vulgaris, MapMan bin assignment (PLAZA 5.0)

Identifier: 5.2.1.4
Parent bin: Lipid metabolism > glycerolipid biosynthesis > phosphatidate

Genes assigned to this bin (4):
EL10Ac4g09654, EL10Ac5g11106, EL10Ac8g18257, EL10Ac9g20730
